Chorismate biosynthesis in Cryobacterium luteum

Class: Metabolic intermediate biosynthesis. Proteins placed by automatic annotation (unreviewed entries).

Sub-pathway: chorismate from D-erythrose 4-phosphate and phosphoenolpyruvate
Step 1 of 7: 3-deoxy-7-phosphoheptulonate synthase (EC 2.5.1.54). Genes: E3O10_15890 (A0A1H8GSA1)
  D-erythrose 4-phosphate + phosphoenolpyruvate + H2O = 7-phospho-2-dehydro-3-deoxy-D-arabino-heptonate + phosphate [RHEA:14717]
Step 2 of 7: 3-dehydroquinate synthase (EC 4.2.3.4). Genes: aroB (E3O10_05465, A0A5F0D788)
  7-phospho-2-dehydro-3-deoxy-D-arabino-heptonate = 3-dehydroquinate + phosphate [RHEA:21968]
Step 3 of 7: 3-dehydroquinate dehydratase (EC 4.2.1.10). Genes: aroQ (E3O10_05490, A0A1H8CZP3)
  3-dehydroquinate = 3-dehydroshikimate + H2O [RHEA:21096]
Step 5 of 7: shikimate kinase (EC 2.7.1.71). Genes: aroK (E3O10_05460, A0A5F0D7Q3)
  shikimate + ATP = 3-phosphoshikimate + ADP + H(+) [RHEA:13121]
Step 6 of 7: 3-phosphoshikimate 1-carboxyvinyltransferase (EC 2.5.1.19). Genes: aroA (E3O10_17995, A0A1H8JW13)
  3-phosphoshikimate + phosphoenolpyruvate = 5-O-(1-carboxyvinyl)-3-phosphoshikimate + phosphate [RHEA:21256]
Step 7 of 7: chorismate synthase (EC 4.2.3.5). Genes: aroC (E3O10_05455, A0A1H8CXP7)
  5-O-(1-carboxyvinyl)-3-phosphoshikimate = chorismate + phosphate [RHEA:21020]
